Organism: Alkanindiges illinoisensis. Proteins placed by automatic annotation (unreviewed entries).

Sub-pathway: protein N(6)-(lipoyl)lysine from octanoyl-[acyl-carrier-protein]
Step 1 of 2: lipoyl(octanoyl) transferase (EC 2.3.1.181). Genes: lipB (E2B99_05680, A0A4Y7XEP3)
  octanoyl-[ACP] + L-lysyl-[protein] = N(6)-octanoyl-L-lysyl-[protein] + holo-[ACP] + H(+) [RHEA:17665]
Step 2 of 2: lipoyl synthase (EC 2.8.1.8). Genes: lipA (E2B99_00440, A0A4Y7XG61)
  [[Fe-S] cluster scaffold protein carrying a second [4Fe-4S](2+) cluster] + N(6)-octanoyl-L-lysyl-[protein] + 2 oxidized [2Fe-2S]-[ferredoxin] + 2 S-adenosyl-L-methionine + 4 H(+) = [[Fe-S] cluster scaffold protein] + N(6)-[(R)-dihydrolipoyl]-L-lysyl-[protein] + 4 Fe(3+) + 2 hydrogen sulfide + 2 5'-deoxyadenosine + 2 L-methionine + 2 reduced [2Fe-2S]-[ferredoxin] [RHEA:16585]

Pathway: protein lipoylation via endogenous pathway (protein modification) in Alkanindiges illinoisensis.
